# SPL targets

Organism: Arabidopsis thaliana
Source: PlantRegMap

Targets from ChIP-seq or literature (12):
AG, AP2, ATML1, BAM1, BRI1, EMS1, INO, SEP3, WUS, YUC1, YUC2, YUC6

Transcription factor gene: AT4G27330
